Reactions with no subsystem in Thermosipho africanus TCF52B
Subsystem of EMBL GEMs Thermosipho africanus TCF52B, a genome-scale metabolic model of Thermosipho africanus TCF52B. It holds 10 reactions and 12 genes.

1. Alcohol dehydrogenase (propanol) (ALCD3), EC 1.1.1.202
   NAD+ + 1-Propanol <-> H+ + NADH + Propanal  (cytosol)
   Genes: WP_012579532.1

2. Cysteine transaminase irreversible (CYSTAi), EC 2.6.1.3
   L-Glutamate + Mercaptopyruvate -> 2-Oxoglutarate + L-Cysteine  (cytosol)
   Genes: WP_012579784.1 or WP_012580241.1

3. SCYSSL (SCYSSL_1)
   2 Reduced glutathione + S-Sulfo-L-cysteine <-> L-Cysteine + Oxidized glutathione + H+ + Sulfite  (cytosol)

4. Biomass reaction (Growth)
   0.000215957 10-Formyltetrahydrofolate + 0.497466 L-Alanine + 0.000215957 S-Adenosyl-L-methionine + 0.286451 L-Arginine + 0.233442 L-Asparagine + 0.233442 L-Aspartate + 52.4155 ATP + 0.00504062 Calcium + 0.00504062 Chloride + 0.000557809 CoA + 9.68419e-05 Co2+ + 0.129292 CTP + 0.000686609 Cu2+ + 0.0886878 L-Cysteine + 0.0253397 DATP + 0.0261638 DCTP + 0.0261638 DGTP + 0.0253397 DTTP + 0.000215957 FAD + 0.00650293 Fe2+ + 0.00756142 Fe3+ + 0.254849 L-Glutamine + 0.254849 L-Glutamate + 0.59329 Glycine + 0.208303 GTP + 47.0666 H2O + 0.0917461 L-Histidine + 0.281354 L-Isoleucine + 0.189029 Potassium + 0.436303 L-Leucine + 0.332324 L-Lysine + 0.148832 L-Methionine + 0.00840103 Magnesium + 0.000215957 5,10-Methylenetetrahydrofolate + 0.000669178 Mn2+ + 9.68419e-05 Menaquinol 8 + 0.00177318 NAD+ + 0.000432883 NADP+ + 0.179414 L-Phenylalanine + 0.214074 L-Proline + 0.000215957 Pyridoxal 5'-phosphate + 0.000215957 Riboflavin + 0.208977 L-Serine + 0.004201 Sulfate + 0.000215957 5,6,7,8-Tetrahydrofolate + 0.000215957 Thiamine diphosphate + 0.245675 L-Threonine + 0.0550478 L-Tryptophan + 0.133541 L-Tyrosine + 0.0968419 Undecaprenyl-diphospho-N-acetylmuramoyl-(N-acetylglucosamine)-L-ala-D-glu-meso-2,6-diaminopimeloyl-D-ala-D-ala + 0.139553 UTP + 0.409798 L-Valine + 0.000330231 Zinc -> 52.2462 ADP + 52.2462 H+ + 52.242 Phosphate + 0.749462 Diphosphate  (cytosol)

5. 3 hydroxyacyl CoA dehydratase  3 hydroxydodecanoyl CoA (ECOAH5_2)
   (S)-3-Hydroxydodecanoyl-CoA <-> H2O + Trans Dodec 2 enoyl CoA  (cytosol)

6. IMP cyclohydrolase (ICH), EC 3.5.4.10
   5-Formamido-1-(5-phospho-D-ribosyl)imidazole-4-carboxamide -> H2O + IMP  (cytosol)
   Genes: WP_004102877.1

7. NADH oxidase (NOX), EC 1.6.3.3
   H+ + NADH + O2 -> Hydrogen peroxide + NAD+  (cytosol)
   Genes: WP_012579707.1 and WP_012579708.1

8. Phosphoglucosamine mutase (PGAMTi), EC 5.4.2.10
   D-Glucosamine 6-phosphate -> D-Glucosamine 1-phosphate  (cytosol)
   Genes: WP_012580379.1

9. Ferredoxin : nadp reductase (FRNDPR2r_1)
   H+ + NADH + 2 NADP+ + Ferredoxin (reduced form 4:2) -> NAD+ + 2 NADPH + Ferredoxin (oxidized form 4:2)  (cytosol)
   Genes: WP_012580226.1

10. Pyruvate synthase (POR_2)
   CoA + Pyruvate + Ferredoxin (oxidized form 4:2) <-> Acetyl-CoA + CO2 + H+ + Ferredoxin (reduced form 4:2)  (cytosol)
   Genes: WP_004100654.1 and WP_004100655.1 and WP_004100656.1 and WP_004100657.1